One subsystem of EMBL GEMs Bacillus ginsengihumi J57, a genome-scale metabolic model of Bacillus ginsengihumi J57: 22 reactions and 33 genes.
The model file names no subsystems; reactions are grouped by the subsystem or pathway that their identifiers have in BiGG, VMH, KEGG or MetaCyc, so a group may be only a fragment of its pathway.

1. Alcohol dehydrogenase (ethanol, NADP), EC 1.1.1.1, 1.1.1.184, 1.1.1.2
   Ethanol + NADP+ ⇌ Acetaldehyde + H+ + NADPH  (cytosol)
   Genes: WP_025727808.1

2. Enolase, EC 4.2.1.11
   D-Glycerate 2-phosphate ⇌ H2O + Phosphoenolpyruvate  (cytosol)
   Genes: eno [WP_025727117_1]

3. Pyruvate kinase, EC 2.7.1.40
   ADP + H+ + Phosphoenolpyruvate → ATP + Pyruvate  (cytosol)
   Genes: pyk [WP_025730587_1]

4. L-lactate dehydrogenase, EC 1.1.1.27
   L-Lactate + NAD+ ⇌ H+ + NADH + Pyruvate  (cytosol)
   Genes: G4D61_RS08050 [WP_025730670_1] or WP_025730770.1

5. Pyruvate dehydrogenase, EC 2.3.1.12
   CoA + NAD+ + Pyruvate → Acetyl-CoA + CO2 + NADH  (cytosol)
   Genes: (lpdA [WP_025730173_1] and G4D61_RS01790 [WP_025730175_1] and G4D61_RS01795 [WP_025730177_1]) or (lpdA [WP_025730173_1] and G4D61_RS01790 [WP_025730175_1] and G4D61_RS01795 [WP_025730177_1] and pdhA [WP_025730179_1])

6. Glycine-cleavage complex, EC 1.8.1.4
   NAD+ + Dihydrolipolprotein → H+ + NADH + Lipoylprotein  (cytosol)
   Genes: lpdA [WP_025730173_1]

7. Phosphoglycerate mutase, EC 5.4.2.12
   D-Glycerate 2-phosphate ⇌ 3-Phospho-D-glycerate  (cytosol)
   Genes: WP_025726973.1 or WP_025727970.1 or G4D61_RS03905 [WP_025730397_1]

8. Fructose 6-phosphate aldolase, EC 4.1.2
   D-Fructose 6-phosphate ⇌ Dihydroxyacetone + Glyceraldehyde 3-phosphate  (cytosol)
   Genes: G4D61_RS15600 [WP_025730524_1]

9. Fructose-bisphosphate aldolase, EC 4.1.2.13
   D-Fructose 1,6-bisphosphate ⇌ Dihydroxyacetone phosphate + Glyceraldehyde 3-phosphate  (cytosol)
   Genes: G4D61_RS00320 [WP_025727631_1] or WP_081749964.1

10. Triose-phosphate isomerase, EC 5.3.1.1
   Dihydroxyacetone phosphate ⇌ Glyceraldehyde 3-phosphate  (cytosol)
   Genes: tpiA [WP_025727119_1]

11. Glyceraldehyde-3-phosphate dehydrogenase, EC 1.2.1.59
   Glyceraldehyde 3-phosphate + NAD+ + Phosphate ⇌ 3-Phospho-D-glyceroyl phosphate + H+ + NADH  (cytosol)
   Genes: gap [WP_025727121_1]

12. Glyceraldehyde-3-phosphate dehydrogenase (NAD(P)+) (phosphorylating), EC 1.2.1.59
   3-Phospho-D-glyceroyl phosphate + H+ + NADPH → Glyceraldehyde 3-phosphate + NADP+ + Phosphate  (cytosol)
   Genes: G4D61_RS14370 [WP_025730567_1]

13. Fructose-bisphosphatase, EC 3.1.3.11
   D-Fructose 1,6-bisphosphate + H2O → D-Fructose 6-phosphate + Phosphate  (cytosol)
   Genes: glpX [WP_025727634_1]

14. Phosphofructokinase, EC 2.7.1.11
   ATP + D-Fructose 6-phosphate → ADP + D-Fructose 1,6-bisphosphate + H+  (cytosol)
   Genes: pfkA [WP_025730589_1]

15. Glucose-6-phosphate isomerase, EC 5.3.1.9
   D-Glucose 6-phosphate ⇌ D-Fructose 6-phosphate  (cytosol)
   Genes: G4D61_RS12850 [WP_025727046_1] or WP_025731627.1

16. Glucose-6-phosphate phosphatase, EC 3.1.3.9
   D-Glucose 6-phosphate + H2O → D-Glucose + Phosphate  (cytosol)
   Genes: G4D61_RS00550 [WP_025727462_1] or G4D61_RS15605 [WP_025730522_1]

17. Hexokinase (D-glucose:ATP), EC 2.7.1.2
   ATP + D-Glucose → ADP + D-Glucose 6-phosphate + H+  (cytosol)
   Genes: G4D61_RS08710 [WP_025726710_1] or WP_025728499.1 or G4D61_RS16330 [WP_025731035_1]

18. 1,4-alpha-glucan branching enzyme (glycogen -> bglycogen), EC 2.4.1.18
   Glycogen → Branching glycogen  (cytosol)
   Genes: WP_025726910.1

19. Glycogen debranching enzyme (bglycogen -> glycogen), EC 2.4.1.18
   Branching glycogen → Glycogen  (cytosol)

20. Glycogen phosphorylase
   Glycogen + Phosphate → D-Glucose 1-phosphate  (cytosol)
   Genes: WP_025726910.1

21. Glucose-1-phosphate adenylyltransferase, EC 2.7.7.27
   ATP + D-Glucose 1-phosphate + H+ → ADPglucose + Diphosphate  (cytosol)
   Genes: glgD [WP_025726908_1] or WP_025726909.1 or WP_025727314.1

22. Glycogen synthase (ADPGlc), EC 2.4.1.21
   ADPglucose → ADP + Glycogen + H+  (cytosol)
   Genes: glgA [WP_025726907_1] or bshA [WP_025729133_1]

Genes: WP_025727808.1, eno, G4D61_RS15600, G4D61_RS00320, WP_081749964.1, glpX, G4D61_RS00550, G4D61_RS15605, gap, G4D61_RS14370, lpdA, WP_025726910.1, glgA, bshA, glgD, WP_025726909.1, WP_025727314.1, G4D61_RS08710, WP_025728499.1, G4D61_RS16330, G4D61_RS08050, WP_025730770.1, G4D61_RS01790, G4D61_RS01795, pdhA, pfkA, G4D61_RS12850, WP_025731627.1, WP_025726973.1, WP_025727970.1, G4D61_RS03905, pyk, tpiA

Subsystem: Glycolysis / Gluconeogenesis